Organism: Podilymbus podiceps. Proteins placed by automatic annotation (unreviewed entries).

Sub-pathway: phosphatidylcholine from phosphocholine
Step 1 of 2: choline-phosphate cytidylyltransferase (EC 2.7.7.15). Genes: Pcyt1b (PODPOD_R05718, A0A7L0T5Y3), Pcyt1a (PODPOD_R14042, A0A7L0TAY8)
  phosphocholine + CTP + H(+) = CDP-choline + diphosphate [RHEA:18997]

Not placed at a step:
Member. Genes: Pemt (PODPOD_R13779, A0A7L0T183)
  1,2-di-(9Z,12Z-octadecadienoyl)-sn-glycero-3-phospho-N-methylethanolamine + S-adenosyl-L-methionine = 1,2-di-(9Z,12Z-octadecadienoyl)-sn-glycero-3-phospho-N,N-dimethylethanolamine + S-adenosyl-L-homocysteine + H(+) [RHEA:70743]
  1,2-di-(9Z-octadecenoyl)-sn-glycero-3-phospho-N-methylethanolamine + S-adenosyl-L-methionine = 1,2-di-(9Z-octadecenoyl)-sn-glycero-3-phospho-N,N-dimethylethanolamine + S-adenosyl-L-homocysteine + H(+) [RHEA:46112]
  1,2-di-(9Z-octadecenoyl)-sn-glycero-3-phosphoethanolamine + S-adenosyl-L-methionine = 1,2-di-(9Z-octadecenoyl)-sn-glycero-3-phospho-N-methylethanolamine + S-adenosyl-L-homocysteine + H(+) [RHEA:70619]
  1,2-di-(9Z,12Z,15Z-octadecatrienoyl)-sn-glycero-3-phospho-N,N-dimethylethanolamine + S-adenosyl-L-methionine = 1,2-di-(9Z,12Z,15Z-octadecatrienoyl)-sn-glycero-3-phosphocholine + S-adenosyl-L-homocysteine + H(+) [RHEA:70759]
  1-hexadecanoyl-2-(4Z,7Z,10Z,13Z,16Z,19Z-docosahexaenoyl)-sn-glycero-3-phosphoethanolamine + S-adenosyl-L-methionine = 1-hexadecanoyl-2-(4Z,7Z,10Z,13Z,16Z,19Z-docosahexaenoyl)-sn-glycero-3-phospho-N-methylethanolamine + S-adenosyl-L-homocysteine + H(+) [RHEA:70763]
  1-hexadecanoyl-2-(4Z,7Z,10Z,13Z,16Z,19Z-docosahexaenoyl)-sn-glycero-3-phospho-N,N-dimethylethanolamine + S-adenosyl-L-methionine = 1-hexadecanoyl-2-(4Z,7Z,10Z,13Z,16Z,19Z-docosahexaenoyl)-sn-glycero-3-phosphocholine + S-adenosyl-L-homocysteine + H(+) [RHEA:70771]
  1,2-di-(9Z,12Z-octadecadienoyl)-sn-glycero-3-phosphoethanolamine + S-adenosyl-L-methionine = 1,2-di-(9Z,12Z-octadecadienoyl)-sn-glycero-3-phospho-N-methylethanolamine + S-adenosyl-L-homocysteine + H(+) [RHEA:70739]
  1,2-di-(9Z,12Z-octadecadienoyl)-sn-glycero-3-phospho-N,N-dimethylethanolamine + S-adenosyl-L-methionine = 1,2-di-(9Z,12Z-octadecadienoyl)-sn-glycero-3-phosphocholine + S-adenosyl-L-homocysteine + H(+) [RHEA:70747]
  1-hexadecanoyl-2-(4Z,7Z,10Z,13Z,16Z,19Z-docosahexaenoyl)-sn-glycero-3-phospho-N-methylethanolamine + S-adenosyl-L-methionine = 1-hexadecanoyl-2-(4Z,7Z,10Z,13Z,16Z,19Z-docosahexaenoyl)-sn-glycero-3-phospho-N,N-dimethylethanolamine + S-adenosyl-L-homocysteine + H(+) [RHEA:70767]
  1,2-di-(9Z,12Z,15Z-octadecatrienoyl)-sn-glycero-3-phospho-N-methylethanolamine + S-adenosyl-L-methionine = 1,2-di-(9Z,12Z,15Z-octadecatrienoyl)-sn-glycero-3-phospho-N,N-dimethylethanolamine + S-adenosyl-L-homocysteine + H(+) [RHEA:70755]
  1,2-di-(9Z-octadecenoyl)-sn-glycero-3-phospho-N,N-dimethylethanolamine + S-adenosyl-L-methionine = 1,2-di-(9Z-octadecenoyl)-sn-glycero-3-phosphocholine + S-adenosyl-L-homocysteine + H(+) [RHEA:70623]
  1,2-di-(9Z,12Z,15Z-octadecatrienoyl)-sn-glycero-3-phosphoethanolamine + S-adenosyl-L-methionine = 1,2-di-(9Z,12Z,15Z-octadecatrienoyl)-sn-glycero-3-phospho-N-methylethanolamine + S-adenosyl-L-homocysteine + H(+) [RHEA:70751]

Pathway: phosphatidylcholine biosynthesis (phospholipid metabolism) in Podilymbus podiceps.
